Oxidative phosphorylation in Halomonas icarae

Class: Energy metabolism. Proteins placed by automatic annotation (unreviewed entries).

Member: cytochrome-c oxidase (EC 7.1.1.9). Genes: ctaD (GRB80_04530, A0A7X4VZ56), ccoN (GRB80_12675, A0A7X5AMD2)
  4 Fe(II)-[cytochrome c] + O2 + 8 H(+)(in) = 4 Fe(III)-[cytochrome c] + 2 H2O + 4 H(+)(out) [RHEA:11436]
Other members. Genes: GRB80_05895 (A0A7X4VY72), ccoP (GRB80_12690, A0A7X4W0G2)
